Pentose phosphate pathway in Leptospira weilii serovar Ranarum str. ICFT

Class: Carbohydrate degradation. Proteins placed by automatic annotation (unreviewed entries).

Sub-pathway: D-glyceraldehyde 3-phosphate and beta-D-fructose 6-phosphate from D-ribose 5-phosphate and D-xylulose 5-phosphate (non-oxidative stage)
Step 2 of 3: transaldolase (EC 2.2.1.2). Genes: fsa (LEP1GSC060_0956, N1WFS1)
  D-sedoheptulose 7-phosphate + D-glyceraldehyde 3-phosphate = D-erythrose 4-phosphate + beta-D-fructose 6-phosphate [RHEA:17053]
